Organism: Flavobacterium agri. Proteins placed by automatic annotation (unreviewed entries).

Sub-pathway: dUMP from dCTP (dUTP route)
Step 2 of 2: dUTP diphosphatase (EC 3.6.1.23). Genes: dut (HZF10_04640, A0A7Y8Y0F9)
  dUTP + H2O = dUMP + diphosphate + H(+) [RHEA:10248]

Pathway: dUMP biosynthesis (pyrimidine metabolism) in Flavobacterium agri.
